MapMan bin: Enzyme classification > EC_5 isomerases > EC_5.1 racemase or epimerase
Species: Quercus lobata
Database: MapMan bin assignment (PLAZA 5.0)
Identifier: 50.5.1
Parent bin: Enzyme classification > EC_5 isomerases

Genes assigned to this bin (1):
- QL09p045240
